Organism: Pulveribacter suum. Proteins placed by automatic annotation (unreviewed entries).

Member: alpha,alpha-trehalose-phosphate synthase (UDP-forming) (EC 2.4.1.15). Genes: otsA (C7H73_03515, A0A2P1NIC9)
  D-glucose 6-phosphate + UDP-alpha-D-glucose = alpha,alpha-trehalose 6-phosphate + UDP + H(+) [RHEA:18889]
Member: trehalose-phosphatase (EC 3.1.3.12). Genes: otsB (C7H73_03525, A0A2P1NIM3)
  alpha,alpha-trehalose 6-phosphate + H2O = alpha,alpha-trehalose + phosphate [RHEA:23420]
Other members. Genes: treZ (C7H73_09325, A0A2P1NLH3)

Pathway: trehalose biosynthesis (glycan biosynthesis) in Pulveribacter suum.
